Organism: Malus domestica
Source: PlantRegMap
Method: promoter scan with the factor's binding motif, no further support

Genes with the motif in their promoter (550):
MDP0000127732, MDP0000559829, MDP0000182376, MDP0000320006, MDP0000662684, MDP0000199029, MDP0000284922, MDP0000187883, MDP0000757564, MDP0000123379, MDP0000603546, MDP0000159011, MDP0000948085, MDP0000278340, MDP0000344615, MDP0000158120, MDP0000437894, MDP0000302532, MDP0000278897, MDP0000186321, MDP0000276264, MDP0000140151, MDP0000868088, MDP0000283831, MDP0000905135,
MDP0000515141, MDP0000187568, MDP0000234440, MDP0000298245, MDP0000320535, MDP0000162186, MDP0000180494, MDP0000151362, MDP0000264806, MDP0000251343, MDP0000164575, MDP0000143678, MDP0000123573, MDP0000521416, MDP0000217499, MDP0000705890, MDP0000246947, MDP0000849815, MDP0000193724, MDP0000192603, MDP0000146449, MDP0000126210, MDP0000173662, MDP0000601071, MDP0000254903,
MDP0000193819, MDP0000216469, MDP0000240827, MDP0000177256, MDP0000254363, MDP0000121491, MDP0000202341, MDP0000146735, MDP0000199603, MDP0000174411, MDP0000302256, MDP0000163261, MDP0000921813, MDP0000362128, MDP0000359114, MDP0000257775, MDP0000195009, MDP0000200590, MDP0000195773, MDP0000225493, MDP0000270884, MDP0000270944, MDP0000240094, MDP0000263287, MDP0000287798,
MDP0000827762, MDP0000337777, MDP0000196372, MDP0000177235, MDP0000638489, MDP0000737010, MDP0000285675, MDP0000285159, MDP0000920559, MDP0000303103, MDP0000067045, MDP0000271281, MDP0000277290, MDP0000430897, MDP0000128767, MDP0000437997, MDP0000785852, MDP0000667525, MDP0000294492, MDP0000260377, MDP0000171723, MDP0000798088, MDP0000230390, MDP0000186402, MDP0000346838,
MDP0000165310, MDP0000174235, MDP0000709799, MDP0000120572, MDP0000120376, MDP0000224713, MDP0000552995, MDP0000149037, MDP0000249260, MDP0000192819, MDP0000457624, MDP0000914598, MDP0000274811, MDP0000199532, MDP0000286104, MDP0000319994, MDP0000631089, MDP0000151207, MDP0000362097, MDP0000406733, MDP0000193840, MDP0000137567, MDP0000143147, MDP0000140121, MDP0000885737,
MDP0000184646, MDP0000158669, MDP0000211592, MDP0000230674, MDP0000289579, MDP0000175405, MDP0000187465, MDP0000150429, MDP0000354681, MDP0000525742, MDP0000173320, MDP0000165624, MDP0000196858, MDP0000686466, MDP0000176250, MDP0000269990, MDP0000270162, MDP0000203531, MDP0000572117, MDP0000269007, MDP0000148283, MDP0000214088, MDP0000230456, MDP0000248479, MDP0000162808,
MDP0000238717, MDP0000290088, MDP0000124510, MDP0000262789, MDP0000280352, MDP0000196018, MDP0000758516, MDP0000925426, MDP0000167199, MDP0000401049, MDP0000591260, MDP0000263392, MDP0000284910, MDP0000274788, MDP0000489578, MDP0000345066, MDP0000319225, MDP0000136300, MDP0000759873, MDP0000911144, MDP0000203957, MDP0000894322, MDP0000178692, MDP0000144321, MDP0000289043,
MDP0000204616, MDP0000171879, MDP0000348923, MDP0000268872, MDP0000190066, MDP0000238910, MDP0000317542, MDP0000328517, MDP0000417845, MDP0000355257, MDP0000620459, MDP0000899645, MDP0000765528, MDP0000214871, MDP0000279540, MDP0000265604, MDP0000242475, MDP0000757569, MDP0000333935, MDP0000543092, MDP0000313504, MDP0000065186, MDP0000568151, MDP0000225563, MDP0000153464,
MDP0000308927, MDP0000162935, MDP0000294230, MDP0000317660, MDP0000165824, MDP0000193270, MDP0000566327, MDP0000860951, MDP0000297071, MDP0000123060, MDP0000126983, MDP0000367711, MDP0000785871, MDP0000279516, MDP0000179477, MDP0000177068, MDP0000742251, MDP0000209944, MDP0000021909, MDP0000119946, MDP0000313590, MDP0000148675, MDP0000167710, MDP0000291317, MDP0000029783,
MDP0000146076, MDP0000647233, MDP0000361268, MDP0000224390, MDP0000323191, MDP0000549178, MDP0000167933, MDP0000182968, MDP0000183402, MDP0000224582, MDP0000263853, MDP0000164576, MDP0000184069, MDP0000129882, MDP0000223447, MDP0000499186, MDP0000254341, MDP0000911132, MDP0000147678, MDP0000721568, MDP0000427464, MDP0000252638, MDP0000190369, MDP0000197957, MDP0000297223,
MDP0000453797, MDP0000153276, MDP0000151457, MDP0000233229, MDP0000370712, MDP0000259472, MDP0000142675, MDP0000360769, MDP0000176632, MDP0000326966, MDP0000146734, MDP0000836961, MDP0000191541, MDP0000366301, MDP0000280009, MDP0000217850, MDP0000153353, MDP0000119296, MDP0000484463, MDP0000319790, MDP0000405831, MDP0000212944, MDP0000172376, MDP0000304781, MDP0000713057,
MDP0000834642, MDP0000452378, MDP0000255048, MDP0000578891, MDP0000130278, MDP0000119364, MDP0000319223, MDP0000589422, MDP0000159947, MDP0000215224, MDP0000427561, MDP0000231711, MDP0000747159, MDP0000192591, MDP0000295258, MDP0000232865, MDP0000696497, MDP0000240651, MDP0000271642, MDP0000223201, MDP0000213896, MDP0000320827, MDP0000446955, MDP0000830701, MDP0000318431,
MDP0000308662, MDP0000251966, MDP0000827008, MDP0000165699, MDP0000212784, MDP0000291620, MDP0000247095, MDP0000209326, MDP0000764419, MDP0000200927, MDP0000276777, MDP0000254936, MDP0000897124, MDP0000224347, MDP0000213572, MDP0000294116, MDP0000946260, MDP0000427071, MDP0000236782, MDP0000303870, MDP0000719297, MDP0000320062, MDP0000142642, MDP0000205623, MDP0000122651,
MDP0000195491, MDP0000586151, MDP0000314241, MDP0000164179, MDP0000673349, MDP0000198320, MDP0000361657, MDP0000229466, MDP0000121474, MDP0000680893, MDP0000240599, MDP0000287992, MDP0000315579, MDP0000169530, MDP0000185853, MDP0000251125, MDP0000771031, MDP0000139886, MDP0000319451, MDP0000172451, MDP0000035877, MDP0000307882, MDP0000166859, MDP0000182969, MDP0000152199,
MDP0000138170, MDP0000353781, MDP0000280351, MDP0000225179, MDP0000138065, MDP0000283556, MDP0000319929, MDP0000609416, MDP0000268029, MDP0000880313, MDP0000917315, MDP0000248765, MDP0000170501, MDP0000166029, MDP0000250887, MDP0000198172, MDP0000250966, MDP0000427354, MDP0000090281, MDP0000130108, MDP0000503107, MDP0000258604, MDP0000723984, MDP0000234830, MDP0000152774,
MDP0000320695, MDP0000212359, MDP0000730107, MDP0000199228, MDP0000848217, MDP0000354460, MDP0000749555, MDP0000393857, MDP0000145762, MDP0000559973, MDP0000191584, MDP0000179804, MDP0000551496, MDP0000311929, MDP0000123956, MDP0000623607, MDP0000498615, MDP0000752226, MDP0000843137, MDP0000234265, MDP0000326727, MDP0000251291, MDP0000277672, MDP0000269729, MDP0000319147,
MDP0000274462, MDP0000180347, MDP0000497339, MDP0000265654, MDP0000596125, MDP0000253553, MDP0000189111, MDP0000251244, MDP0000304291, MDP0000340465, MDP0000243807, MDP0000362886, MDP0000149863, MDP0000459918, MDP0000864935, MDP0000153688, MDP0000754524, MDP0000303139, MDP0000843310, MDP0000131249, MDP0000611070, MDP0000181870, MDP0000183137, MDP0000557233, MDP0000239310,
MDP0000138552, MDP0000844598, MDP0000184877, MDP0000265387, MDP0000316852, MDP0000296871, MDP0000280500, MDP0000322171, MDP0000939414, MDP0000358386, MDP0000210996, MDP0000931200, MDP0000273752, MDP0000218141, MDP0000304298, MDP0000294774, MDP0000264568, MDP0000147765, MDP0000173124, MDP0000164964, MDP0000308794, MDP0000220754, MDP0000233448, MDP0000279048, MDP0000342481,
MDP0000291986, MDP0000395315, MDP0000620193, MDP0000471540, MDP0000222170, MDP0000250853, MDP0000851887, MDP0000300146, MDP0000630821, MDP0000244891, MDP0000265371, MDP0000220197, MDP0000506720, MDP0000231830, MDP0000812407, MDP0000721567, MDP0000231668, MDP0000732058, MDP0000120732, MDP0000756173, MDP0000316083, MDP0000142251, MDP0000169501, MDP0000124616, MDP0000291545,
MDP0000530198, MDP0000778016, MDP0000803920, MDP0000186068, MDP0000171846, MDP0000360253, MDP0000783423, MDP0000451787, MDP0000675528, MDP0000148722, MDP0000320671, MDP0000244993, MDP0000325364, MDP0000758582, MDP0000153463, MDP0000184965, MDP0000719617, MDP0000781698, MDP0000121646, MDP0000213969, MDP0000186866, MDP0000147181, MDP0000675875, MDP0000125742, MDP0000145498,
MDP0000369264, MDP0000318565, MDP0000298491, MDP0000652722, MDP0000343055, MDP0000685413, MDP0000511666, MDP0000358446, MDP0000119680, MDP0000160402, MDP0000178334, MDP0000188659, MDP0000458799, MDP0000526673, MDP0000860505, MDP0000350829, MDP0000170476, MDP0000746382, MDP0000507969, MDP0000140162, MDP0000845788, MDP0000254859, MDP0000744896, MDP0000790026, MDP0000901262,
MDP0000157088, MDP0000239073, MDP0000319433, MDP0000218589, MDP0000291719, MDP0000859357, MDP0000632173, MDP0000305808, MDP0000227235, MDP0000291593, MDP0000223170, MDP0000171628, MDP0000492198, MDP0000158876, MDP0000910561, MDP0000425942, MDP0000139386, MDP0000922385, MDP0000172149, MDP0000147796, MDP0000319525, MDP0000166302, MDP0000166019, MDP0000166937, MDP0000297283

Regulon: MDP0000679946 targets
